Protoheme biosynthesis in Pseudoprimorskyibacter insulae

Class: Porphyrin-containing compound metabolism. Proteins placed by automatic annotation (unreviewed entries).

Sub-pathway: protoheme from protoporphyrin-IX
Step 1 of 1: protoporphyrin ferrochelatase (EC 4.98.1.1); coproporphyrin ferrochelatase (EC 4.99.1.9). Genes: hemH (PRI8871_01203, A0A2R8AU35)
  heme b + 2 H(+) = protoporphyrin IX + Fe(2+) [RHEA:22584]
  Fe-coproporphyrin III + 2 H(+) = coproporphyrin III + Fe(2+) [RHEA:49572]
